A KEGG organism pathway
Organism: Kitasatospora dryopteridis KL5 (Prokaryotes > Bacteria > Actinomycetota > Kitasatosporales)
Derived from the reference map by orthology, which does not show that the pathway is active here.
Only part of this genome's gene assignments is listed here.

Reactions:
* Selenate => Adenylyl selenate. ATP + Selenate <=> Diphosphate + Adenylyl selenate (R04929, EC 2.7.7.4). Catalysed by sulfate adenylyltransferase subunit 2: cysD (ACQ614_09310).

Name of this pathway: Selenocompound metabolism - Kitasatospora dryopteridis KL5
KEGG pathway kdr00450
Class: Metabolism > Metabolism of other amino acids
